Carbohydrate-active enzymes of one genome, by CAZy family (locus or protein name [GenBank protein]).
Glycoside Hydrolases (GH) in 41 proteins; GlycosylTransferases (GT) in 50 proteins; Carbohydrate Esterases (CE) in 3 proteins; Carbohydrate-Binding Modules (CBM) in 9 proteins

GH1 (2): OSH18_17300 (BglA) [WGM51958.1]; OSH18_18080 (AscB) [WGM52099.1]
GH2 (3): OSH18_02800 (UidA) [WGM53097.1]; OSH18_16225 (EbgA) [WGM51766.1]; OSH18_07680 (LacZ) [WGM53996.1]
GH3 (2): OSH18_04225 (NagZ) [WGM53365.1]; OSH18_20645 (BglX) [WGM52568.1]
GH4 (2): OSH18_03395 (CelF) [WGM53208.1]; OSH18_14970 (MelA) [WGM51539.1]
GH8 (1): OSH18_11810 (BcsZ) [WGM54603.1]
GH13 (3): OSH18_12065 (MalS) [WGM51032.1]; OSH18_15565 (TreC) [WGM51648.1]; OSH18_00890 (AmyA) [WGM52766.1]
GH23 (5): OSH18_16950 (MltC) [WGM54641.1]; OSH18_14550 [WGM54622.1]; OSH18_01270 (EmtA) [WGM52832.1]; OSH18_09635 (SltY) [WGM54343.1]; OSH18_18770 (MltF) [WGM52212.1]
GH23+CBM50+CBM50 (1): OSH18_08555 (MltD) [WGM54145.1]
GH25 (3): OSH18_01930 [WGM52950.1]; OSH18_20765 [WGM52589.1]; OSH18_01925 [WGM52949.1]
GH31 (1): OSH18_13440 (YicI) [WGM51262.1]
GH37 (2): OSH18_11750 [WGM50978.1]; OSH18_01285 [WGM52835.1]
GH42 (1): OSH18_05520 [WGM53604.1]
GH63 (1): OSH18_16205 (YgjK) [WGM51762.1]
GH73 (2): OSH18_12060 [WGM51031.1]; OSH18_04380 (FlgJ) [WGM53395.1]
GH77 (1): OSH18_11240 (MalQ) [WGM50884.1]
GH102 (1): OSH18_17685 (MltA) [WGM52023.1]
GH103 (1): OSH18_18155 (MltB) [WGM52114.1]
GH104 (2): OSH18_08105 [WGM54072.1]; OSH18_00060 [WGM52626.1]
GH186 (2): OSH18_02150 (OpgD) [WGM52985.1]; OSH18_04535 (MdoG) [WGM54542.1]
GHnc (2): OSH18_21430 [WGM54715.1]; OSH18_04275 (YceG) [WGM53374.1]
GT2 (12): OSH18_07950 [WGM54043.1]; OSH18_00400 (RfbG) [WGM52684.1]; OSH18_05140 (BcsA) [WGM53534.1]; OSH18_11820 (BcsA) [WGM50989.1]; OSH18_04530 (MdoH) [WGM53424.1]; OSH18_19570 [WGM52362.1]; OSH18_00300 (WcaE) [WGM52666.1]; OSH18_00395 [WGM52683.1]; OSH18_13635 (WaaH) [WGM51300.1]; OSH18_07640 [WGM53989.1]; OSH18_20045 (ArnC) [WGM52454.1]; OSH18_00280 (WcaA) [WGM52662.1]
GT4 (7): OSH18_14460 [WGM51445.1]; OSH18_13560 (RfaG) [WGM51285.1]; OSH18_00290 (WcaC) [WGM52664.1]; OSH18_00325 (WcaI) [WGM52670.1]; OSH18_13600 [WGM51293.1]; OSH18_13575 (WaaB) [WGM51288.1]; OSH18_00355 (WcaL) [WGM52676.1]
GT5 (1): OSH18_11305 (GlgA) [WGM50895.1]
GT8 (3): OSH18_13580 (WaaO) [WGM51289.1]; OSH18_13570 [WGM51287.1]; OSH18_13585 (RfaJ) [WGM51290.1]
GT9 (3): OSH18_13615 (RfaF) [WGM51296.1]; OSH18_13555 (RfaQ) [WGM51284.1]; OSH18_13610 (RfaC) [WGM51295.1]
GT19 (1): OSH18_08705 (LpxB) [WGM54168.1]
GT20 (1): OSH18_01065 (OtsA) [WGM52793.1]
GT26 (1): OSH18_12655 (RffM) [WGM51132.1]
GT28 (1): OSH18_09170 (MurG) [WGM54255.1]
GT30 (1): OSH18_13550 (WaaA) [WGM51283.1]
GT35 (2): OSH18_11300 (GlgP) [WGM50894.1]; OSH18_11245 (MalP) [WGM50885.1]
GT51 (4): OSH18_10190 (MtgA) [WGM54444.1]; OSH18_08880 (MrcB) [WGM54200.1]; OSH18_18940 (PbpC) [WGM52246.1]; OSH18_11135 (MrcA) [WGM50864.1]
GT56 (1): OSH18_12665 (RffT) [WGM51134.1]
GT73 (1): OSH18_13595 (WaaZ) [WGM51292.1]
GT83 (1): OSH18_20030 (ArnT) [WGM52451.1]
GT107+GT107 (1): OSH18_16845 [WGM51882.1]
GT119 (2): OSH18_09175 (FtsW) [WGM54256.1]; OSH18_06445 (MrdB) [WGM53765.1]
GT120 (1): OSH18_12660 (WzyE) [WGM51133.1]
GT121 (1): OSH18_13605 (RfaL) [WGM51294.1]
GT126 (1): OSH18_00405 [WGM52685.1]
GTnc (4): OSH18_16805 [WGM51875.1]; OSH18_06795 (NrfB) [WGM53830.1]; OSH18_16825 [WGM51878.1]; OSH18_19590 [WGM52366.1]
CE8 (1): OSH18_05855 [WGM53666.1]
CE9 (1): OSH18_06290 (NagA) [WGM53742.1]
CE11 (1): OSH18_09140 (LpxC) [WGM54249.1]
CBM13 (1): OSH18_02440 [WGM53038.1]
CBM34+GH13 (1): OSH18_07470 (MalZ) [WGM54566.1]
CBM48+GH13 (2): OSH18_11320 (GlgB) [WGM50898.1]; OSH18_11315 (GlgX) [WGM50897.1]
CBM50 (4): OSH18_18355 (KbP) [WGM52149.1]; OSH18_17490 (ActS) [WGM51993.1]; OSH18_17950 (NlpD) [WGM52075.1]; OSH18_03975 (MepM) [WGM53321.1]

The entry described above is Escherichia ruysiae S1-IND-07-A.